TRNA-queuosine biosynthesis in Catenovulum agarivorans DS-2

Class: tRNA modification. Proteins placed by automatic annotation (unreviewed entries).

Member: preQ1 synthase (EC 1.7.1.13). Genes: queF (DS2_02048, W7QSC9)
  7-aminomethyl-7-carbaguanine + 2 NADP(+) = 7-cyano-7-carbaguanine + 2 NADPH + 3 H(+) [RHEA:13409]
Member: tRNA-guanosine(34) preQ1 transglycosylase (EC 2.4.2.29). Genes: tgt (DS2_05930, W7QDX1)
  7-aminomethyl-7-carbaguanine + guanosine(34) in tRNA = 7-aminomethyl-7-carbaguanosine(34) in tRNA + guanine [RHEA:24104]
Member: S-adenosylmethionine:tRNA ribosyltransferase-isomerase (EC 2.4.99.17). Genes: queA (DS2_05925, W7QTA5)
  7-aminomethyl-7-carbaguanosine(34) in tRNA + S-adenosyl-L-methionine = epoxyqueuosine(34) in tRNA + adenine + L-methionine + 2 H(+) [RHEA:32155]
Member: epoxyqueuosine reductase (EC 1.17.99.6). Genes: queG (DS2_16209, W7QIF9)
  epoxyqueuosine(34) in tRNA + AH2 = queuosine(34) in tRNA + A + H2O [RHEA:32159]
